Oxidative phosphorylation in Mangrovihabitans endophyticus

Class: Energy metabolism. Proteins placed by automatic annotation (unreviewed entries).

Member: cytochrome-c oxidase (EC 7.1.1.9). Genes: coxA (GCM10012284_21550, A0A8J3FP63)
  4 Fe(II)-[cytochrome c] + O2 + 8 H(+)(in) = 4 Fe(III)-[cytochrome c] + 2 H2O + 4 H(+)(out) [RHEA:11436]
